EMBL GEMs Microscilla marina ATCC 23134: Other Amino Acid Metabolism
Organism: Microscilla marina ATCC 23134
3 reactions and 3 genes.
The model file names no subsystems; reactions are grouped by the subsystem or pathway that their identifiers have in BiGG, VMH, KEGG or MetaCyc, so a group may be only a fragment of its pathway.

reaction | equation | compartment | EC | gene rule | PMID
CHOLD: Choline dehydrogenase | Choline + NAD+ => Betaine aldehyde + H+ + NADH | cytosol | 1.1.1.1 | WP_002700220.1 | -
DALAOX: D amino acid oxidase | D-Alanine + H2O + O2 => Hydrogen peroxide + Ammonium + Pyruvate | cytosol | 1.4.3.3 | WP_004156264.1 | -
GTMLT: G glutamyltransferase | L-Alanine + Reduced glutathione => Cys-Gly + 5 L Glutamyl L alanine | cytosol | 2.3.2.2 | WP_002693530.1 | -

Genes: WP_002700220.1, WP_004156264.1, WP_002693530.1